L-isoleucine biosynthesis in Ectopseudomonas oleovorans

Class: Amino-acid biosynthesis. Proteins placed by automatic annotation (unreviewed entries).

Sub-pathway: 2-oxobutanoate from L-threonine
Step 1 of 1: threonine ammonia-lyase (EC 4.3.1.19). Genes: ilvA (DBO86_06115, A0A2T5PQ93)
  L-threonine = 2-oxobutanoate + NH4(+) [RHEA:22108]

Sub-pathway: L-isoleucine from 2-oxobutanoate
Step 1 of 4: acetolactate synthase (EC 2.2.1.6). Genes: DBO86_11010 (A0A061CUG9), DBO86_11015 (A0A2T5PMS9)
  2 pyruvate + H(+) = (2S)-2-acetolactate + CO2 [RHEA:25249]
Step 2 of 4: ketol-acid reductoisomerase (NADP(+)) (EC 1.1.1.86); ketol-acid reductoisomerase [NAD(P)(+)] (EC 1.1.1.383). Genes: ilvC (DBO86_11000, A0A2T5PMP0)
  (2R)-2,3-dihydroxy-3-methylbutanoate + NADP(+) = (2S)-2-acetolactate + NADPH + H(+) [RHEA:22068]
  (2R,3R)-2,3-dihydroxy-3-methylpentanoate + NADP(+) = (S)-2-ethyl-2-hydroxy-3-oxobutanoate + NADPH + H(+) [RHEA:13493]
Step 3 of 4: dihydroxy-acid dehydratase (EC 4.2.1.9). Genes: ilvD (DBO86_08405, A0A2S7FJ77)
  (2R)-2,3-dihydroxy-3-methylbutanoate = 3-methyl-2-oxobutanoate + H2O [RHEA:24809]
  (2R,3R)-2,3-dihydroxy-3-methylpentanoate = (S)-3-methyl-2-oxopentanoate + H2O [RHEA:27694]
Step 4 of 4: branched-chain-amino-acid transaminase (EC 2.6.1.42). Genes: ilvE (DBO86_07645, A0A061CP70)
  L-leucine + 2-oxoglutarate = 4-methyl-2-oxopentanoate + L-glutamate [RHEA:18321]
  L-valine + 2-oxoglutarate = 3-methyl-2-oxobutanoate + L-glutamate [RHEA:24813]
  L-isoleucine + 2-oxoglutarate = (S)-3-methyl-2-oxopentanoate + L-glutamate [RHEA:24801]
